# Fatty acid degradation - Athene noctua (little owl)
KEGG pathway anoc00071
Organism: Athene noctua (little owl) (Eukaryotes > Animals > Birds > Strigiformes)
Genes are placed on KEGG's reference pathway by orthology. The organism may not use every step.
Only part of this genome's gene assignments is listed here.
Class: Metabolism > Lipid metabolism

## beta-Oxidation (module M00087, complete in this genome)
Step 1: Palmitoyl-CoA => trans-Hexadec-2-enoyl-CoA. Palmitoyl-CoA + FAD <=> trans-Hexadec-2-enoyl-CoA + FADH2 (R01279, EC 1.3.3.6, 1.3.8.7, 1.3.8.8). Catalysed by acyl-CoA oxidase: ACOX3 (141959978), ACOX1 (141967727); acyl-CoA dehydrogenase: ACADM (141960481); long-chain-acyl-CoA dehydrogenase: ACADL (141962357).
Step 2: trans-Hexadec-2-enoyl-CoA <=> (S)-3-Hydroxyhexadecanoyl-CoA. (S)-3-Hydroxyhexadecanoyl-CoA <=> trans-Hexadec-2-enoyl-CoA + H2O (R04738, EC 4.2.1.17). Catalysed by enoyl-CoA hydratase: ECHS1 (141968976); enoyl-CoA hydratase / 3-hydroxyacyl-CoA dehydrogenase / 3,2-trans-enoyl-CoA isomerase: EHHADH (141963356); enoyl-CoA hydratase / long-chain 3-hydroxyacyl-CoA dehydrogenase: HADHA (141955637).
Step 3: (S)-3-Hydroxyhexadecanoyl-CoA <=> 3-Oxopalmitoyl-CoA. (S)-3-Hydroxyhexadecanoyl-CoA + NAD+ <=> 3-Oxopalmitoyl-CoA + NADH + H+ (R04737, EC 1.1.1.211, 1.1.1.35). Catalysed by 3-hydroxyacyl-CoA dehydrogenase: HADH (141960282); enoyl-CoA hydratase / 3-hydroxyacyl-CoA dehydrogenase / 3,2-trans-enoyl-CoA isomerase: EHHADH; enoyl-CoA hydratase / long-chain 3-hydroxyacyl-CoA dehydrogenase: HADHA.
Step 4: 3-Oxopalmitoyl-CoA <=> Tetradecanoyl-CoA + Acetyl-CoA. Tetradecanoyl-CoA + Acetyl-CoA <=> CoA + 3-Oxopalmitoyl-CoA (R03991, EC 2.3.1.16). Catalysed by acetyl-CoA acyltransferase 2: ACAA2 (141973238); acetyl-CoA acyltransferase: HADHB (141955662); acetyl-CoA acyltransferase 1: ACAA1 (141957804).
Step 5: Tetradecanoyl-CoA => trans-Tetradec-2-enoyl-CoA. Tetradecanoyl-CoA + FAD <=> trans-Tetradec-2-enoyl-CoA + FADH2 (R03990, EC 1.3.3.6, 1.3.8.7, 1.3.8.8). Catalysed by acyl-CoA oxidase: ACOX3, ACOX1; acyl-CoA dehydrogenase: ACADM; long-chain-acyl-CoA dehydrogenase: ACADL.
Step 6: trans-Tetradec-2-enoyl-CoA <=> (S)-3-Hydroxytetradecanoyl-CoA. (S)-3-Hydroxytetradecanoyl-CoA <=> trans-Tetradec-2-enoyl-CoA + H2O (R04740, EC 4.2.1.17). Catalysed by enoyl-CoA hydratase: ECHS1; enoyl-CoA hydratase / 3-hydroxyacyl-CoA dehydrogenase / 3,2-trans-enoyl-CoA isomerase: EHHADH; enoyl-CoA hydratase / long-chain 3-hydroxyacyl-CoA dehydrogenase: HADHA.
Step 7: (S)-3-Hydroxytetradecanoyl-CoA <=> 3-Oxotetradecanoyl-CoA. (S)-3-Hydroxytetradecanoyl-CoA + NAD+ <=> 3-Oxotetradecanoyl-CoA + NADH (R04739, EC 1.1.1.211, 1.1.1.35). Catalysed by 3-hydroxyacyl-CoA dehydrogenase: HADH; enoyl-CoA hydratase / 3-hydroxyacyl-CoA dehydrogenase / 3,2-trans-enoyl-CoA isomerase: EHHADH; enoyl-CoA hydratase / long-chain 3-hydroxyacyl-CoA dehydrogenase: HADHA.
Step 8: 3-Oxotetradecanoyl-CoA <=> Lauroyl-CoA + Acetyl-CoA. Lauroyl-CoA + Acetyl-CoA <=> CoA + 3-Oxotetradecanoyl-CoA (R03858, EC 2.3.1.16). Catalysed by acetyl-CoA acyltransferase 2: ACAA2; acetyl-CoA acyltransferase: HADHB; acetyl-CoA acyltransferase 1: ACAA1.
Step 9: Lauroyl-CoA => 2-trans-Dodecenoyl-CoA. Lauroyl-CoA + FAD <=> 2-trans-Dodecenoyl-CoA + FADH2 (R03857, EC 1.3.3.6, 1.3.8.7, 1.3.8.8). Catalysed by acyl-CoA oxidase: ACOX3, ACOX1; acyl-CoA dehydrogenase: ACADM; long-chain-acyl-CoA dehydrogenase: ACADL.
Step 10: 2-trans-Dodecenoyl-CoA <=> (S)-3-Hydroxydodecanoyl-CoA. (S)-3-Hydroxydodecanoyl-CoA <=> 2-trans-Dodecenoyl-CoA + H2O (R04170, EC 4.2.1.17). Catalysed by enoyl-CoA hydratase: ECHS1; enoyl-CoA hydratase / 3-hydroxyacyl-CoA dehydrogenase / 3,2-trans-enoyl-CoA isomerase: EHHADH; enoyl-CoA hydratase / long-chain 3-hydroxyacyl-CoA dehydrogenase: HADHA.
Step 11: (S)-3-Hydroxydodecanoyl-CoA <=> 3-Oxododecanoyl-CoA. (S)-3-Hydroxydodecanoyl-CoA + NAD+ <=> 3-Oxododecanoyl-CoA + NADH + H+ (R04741, EC 1.1.1.211, 1.1.1.35). Catalysed by 3-hydroxyacyl-CoA dehydrogenase: HADH; enoyl-CoA hydratase / 3-hydroxyacyl-CoA dehydrogenase / 3,2-trans-enoyl-CoA isomerase: EHHADH; enoyl-CoA hydratase / long-chain 3-hydroxyacyl-CoA dehydrogenase: HADHA.
Step 12: 3-Oxododecanoyl-CoA <=> Decanoyl-CoA + Acetyl-CoA. Decanoyl-CoA + Acetyl-CoA <=> CoA + 3-Oxododecanoyl-CoA (R04742, EC 2.3.1.16). Catalysed by acetyl-CoA acyltransferase 2: ACAA2; acetyl-CoA acyltransferase: HADHB; acetyl-CoA acyltransferase 1: ACAA1.
Step 13: Decanoyl-CoA => trans-Dec-2-enoyl-CoA. Decanoyl-CoA + FAD <=> trans-Dec-2-enoyl-CoA + FADH2 (R04754, EC 1.3.3.6, 1.3.8.7, 1.3.8.8). Catalysed by acyl-CoA oxidase: ACOX3, ACOX1; acyl-CoA dehydrogenase: ACADM; long-chain-acyl-CoA dehydrogenase: ACADL.
Step 14: trans-Dec-2-enoyl-CoA <=> (S)-Hydroxydecanoyl-CoA. (S)-Hydroxydecanoyl-CoA <=> trans-Dec-2-enoyl-CoA + H2O (R04744, EC 4.2.1.17). Catalysed by enoyl-CoA hydratase: ECHS1; enoyl-CoA hydratase / 3-hydroxyacyl-CoA dehydrogenase / 3,2-trans-enoyl-CoA isomerase: EHHADH; enoyl-CoA hydratase / long-chain 3-hydroxyacyl-CoA dehydrogenase: HADHA.
Step 15: (S)-Hydroxydecanoyl-CoA <=> 3-Oxodecanoyl-CoA. (S)-Hydroxydecanoyl-CoA + NAD+ <=> 3-Oxodecanoyl-CoA + NADH + H+ (R04743, EC 1.1.1.211, 1.1.1.35). Catalysed by 3-hydroxyacyl-CoA dehydrogenase: HADH; enoyl-CoA hydratase / 3-hydroxyacyl-CoA dehydrogenase / 3,2-trans-enoyl-CoA isomerase: EHHADH; enoyl-CoA hydratase / long-chain 3-hydroxyacyl-CoA dehydrogenase: HADHA.
Step 16: 3-Oxodecanoyl-CoA <=> Octanoyl-CoA + Acetyl-CoA. Octanoyl-CoA + Acetyl-CoA <=> CoA + 3-Oxodecanoyl-CoA (R03778, EC 2.3.1.16). Catalysed by acetyl-CoA acyltransferase 2: ACAA2; acetyl-CoA acyltransferase: HADHB; acetyl-CoA acyltransferase 1: ACAA1.
Step 17: Octanoyl-CoA => trans-Oct-2-enoyl-CoA. Octanoyl-CoA + FAD <=> trans-Oct-2-enoyl-CoA + FADH2 (R03777, EC 1.3.3.6, 1.3.8.7, 1.3.8.8). Catalysed by acyl-CoA oxidase: ACOX3, ACOX1; acyl-CoA dehydrogenase: ACADM; long-chain-acyl-CoA dehydrogenase: ACADL.
Step 18: trans-Oct-2-enoyl-CoA <=> (S)-3-Hydroxyoctanoyl-CoA. (S)-3-Hydroxyoctanoyl-CoA <=> trans-Oct-2-enoyl-CoA + H2O (R04746, EC 4.2.1.17). Catalysed by enoyl-CoA hydratase: ECHS1; enoyl-CoA hydratase / 3-hydroxyacyl-CoA dehydrogenase / 3,2-trans-enoyl-CoA isomerase: EHHADH; enoyl-CoA hydratase / long-chain 3-hydroxyacyl-CoA dehydrogenase: HADHA.
Step 19: (S)-3-Hydroxyoctanoyl-CoA <=> 3-Oxooctanoyl-CoA. (S)-3-Hydroxyoctanoyl-CoA + NAD+ <=> 3-Oxooctanoyl-CoA + NADH + H+ (R04745, EC 1.1.1.211, 1.1.1.35). Catalysed by 3-hydroxyacyl-CoA dehydrogenase: HADH; enoyl-CoA hydratase / 3-hydroxyacyl-CoA dehydrogenase / 3,2-trans-enoyl-CoA isomerase: EHHADH; enoyl-CoA hydratase / long-chain 3-hydroxyacyl-CoA dehydrogenase: HADHA.
Step 20: 3-Oxooctanoyl-CoA <=> Hexanoyl-CoA + Acetyl-CoA. Hexanoyl-CoA + Acetyl-CoA <=> CoA + 3-Oxooctanoyl-CoA (R04747, EC 2.3.1.16). Catalysed by acetyl-CoA acyltransferase 2: ACAA2; acetyl-CoA acyltransferase: HADHB; acetyl-CoA acyltransferase 1: ACAA1.
Step 21: Hexanoyl-CoA => trans-Hex-2-enoyl-CoA. Hexanoyl-CoA + FAD <=> trans-Hex-2-enoyl-CoA + FADH2 (R04751, EC 1.3.3.6, 1.3.8.1, 1.3.8.5, 1.3.8.7, 1.3.8.8). Catalysed by acyl-CoA oxidase: ACOX3, ACOX1; butyryl-CoA dehydrogenase: ACADS (141967464); acyl-CoA dehydrogenase: ACADM; long-chain-acyl-CoA dehydrogenase: ACADL; short-chain 2-methylacyl-CoA dehydrogenase: ACADSB (141961194).
Step 22: trans-Hex-2-enoyl-CoA <=> (S)-Hydroxyhexanoyl-CoA. (S)-Hydroxyhexanoyl-CoA <=> trans-Hex-2-enoyl-CoA + H2O (R04749, EC 4.2.1.17). Catalysed by enoyl-CoA hydratase: ECHS1; enoyl-CoA hydratase / 3-hydroxyacyl-CoA dehydrogenase / 3,2-trans-enoyl-CoA isomerase: EHHADH; enoyl-CoA hydratase / long-chain 3-hydroxyacyl-CoA dehydrogenase: HADHA.
Step 23: (S)-Hydroxyhexanoyl-CoA <=> 3-Oxohexanoyl-CoA. (S)-Hydroxyhexanoyl-CoA + NAD+ <=> 3-Oxohexanoyl-CoA + NADH + H+ (R04748, EC 1.1.1.211, 1.1.1.35). Catalysed by 3-hydroxyacyl-CoA dehydrogenase: HADH; enoyl-CoA hydratase / 3-hydroxyacyl-CoA dehydrogenase / 3,2-trans-enoyl-CoA isomerase: EHHADH; enoyl-CoA hydratase / long-chain 3-hydroxyacyl-CoA dehydrogenase: HADHA.
Step 24: 3-Oxohexanoyl-CoA <=> Butanoyl-CoA + Acetyl-CoA. Acetyl-CoA + Butanoyl-CoA <=> CoA + 3-Oxohexanoyl-CoA (R01177, EC 2.3.1.16, 2.3.1.9). Catalysed by acetyl-CoA C-acetyltransferase: ACAT2 (141956259), ACAT1 (141965025); acetyl-CoA acyltransferase 2: ACAA2; acetyl-CoA acyltransferase: HADHB; acetyl-CoA acyltransferase 1: ACAA1.
Step 25: Butanoyl-CoA => Crotonoyl-CoA. Butanoyl-CoA + FAD <=> FADH2 + Crotonoyl-CoA (R01175, EC 1.3.3.6, 1.3.8.1, 1.3.8.7). Catalysed by acyl-CoA oxidase: ACOX3, ACOX1; butyryl-CoA dehydrogenase: ACADS; acyl-CoA dehydrogenase: ACADM; short-chain 2-methylacyl-CoA dehydrogenase: ACADSB.
Step 26: Crotonoyl-CoA <=> (S)-3-Hydroxybutanoyl-CoA. (S)-3-Hydroxybutanoyl-CoA <=> Crotonoyl-CoA + H2O (R03026, EC 4.2.1.17). Catalysed by enoyl-CoA hydratase: ECHS1; enoyl-CoA hydratase / 3-hydroxyacyl-CoA dehydrogenase / 3,2-trans-enoyl-CoA isomerase: EHHADH; enoyl-CoA hydratase / long-chain 3-hydroxyacyl-CoA dehydrogenase: HADHA.
Step 27: (S)-3-Hydroxybutanoyl-CoA <=> Acetoacetyl-CoA. (S)-3-Hydroxybutanoyl-CoA + NAD+ <=> Acetoacetyl-CoA + NADH + H+ (R01975, EC 1.1.1.35). Catalysed by 3-hydroxyacyl-CoA dehydrogenase: HADH; enoyl-CoA hydratase / 3-hydroxyacyl-CoA dehydrogenase / 3,2-trans-enoyl-CoA isomerase: EHHADH.
Step 28: Acetoacetyl-CoA <=> Acetyl-CoA. 2 Acetyl-CoA <=> CoA + Acetoacetyl-CoA (R00238, EC 2.3.1.16, 2.3.1.9). Catalysed by acetyl-CoA C-acetyltransferase: ACAT2, ACAT1; acetyl-CoA acyltransferase 2: ACAA2; acetyl-CoA acyltransferase: HADHB; acetyl-CoA acyltransferase 1: ACAA1.

## Further reactions
Hexadecanoic acid <=> Palmitoyl-CoA. ATP + Hexadecanoic acid + CoA <=> AMP + Palmitoyl-CoA + Diphosphate (R01280, EC 6.2.1.3). Catalysed by long-chain-fatty-acid---CoA ligase: ACSL1 (141960398), ACSL5 (141961506), ACSL3 (141962983), ACSL4 (141964631), ACSL6 (141965259); long-chain-fatty-acid---CoA ligase: ACSBG1 (141965337), ACSBG2 (141971049).
L-Palmitoylcarnitine => Palmitoyl-CoA. Palmitoyl-CoA + L-Carnitine <=> CoA + L-Palmitoylcarnitine (R01923, EC 2.3.1.21). Catalysed by carnitine O-palmitoyltransferase 1, liver isoform: CPT1A (141965855); carnitine O-palmitoyltransferase 2: CPT2 (141961284); carnitine O-palmitoyltransferase 1, muscle isoform: CPT1B (141958769).
Glutaryl-CoA => Crotonoyl-CoA. Glutaryl-CoA + FAD <=> FADH2 + Crotonoyl-CoA + CO2 (R02487, EC 1.3.8.6). Catalysed by glutaryl-CoA dehydrogenase: GCDH (141972109).
cis,cis-3,6-Dodecadienoyl-CoA <=> trans,cis-Lauro-2,6-dienoyl-CoA (R04756, EC 5.3.3.8). Catalysed by enoyl-CoA hydratase / 3-hydroxyacyl-CoA dehydrogenase / 3,2-trans-enoyl-CoA isomerase: EHHADH.
Primary alcohol <=> Aldehyde. Primary alcohol + NAD+ <=> Aldehyde + NADH + H+ (R00623, EC 1.1.1.1). Catalysed by S-(hydroxymethyl)glutathione dehydrogenase / alcohol dehydrogenase: 141960305.
Aldehyde <=> Fatty acid. Aldehyde + NAD+ + H2O <=> Fatty acid + NADH + H+ (R00631, EC 1.2.1.3). Catalysed by aldehyde dehydrogenase (NAD+): ALDH2 (141967459), ALDH3A2 (141968516); aldehyde dehydrogenase family 9 member A1: ALDH9A1 (141960805); aldehyde dehydrogenase family 7 member A1: ALDH7A1 (141973186).
Fatty acid => omega-Hydroxy fatty acid. Fatty acid + Oxygen + [Reduced NADPH---hemoprotein reductase] <=> omega-Hydroxy fatty acid + [Oxidized NADPH---hemoprotein reductase] + H2O (R01348, EC 1.14.14.80). Catalysed by long-chain fatty acid omega-monooxygenase: CYP2U1 (141960283).

## Modules complete in this genome
beta-Oxidation, acyl-CoA synthesis (M00086)
beta-Oxidation (M00087)
